Methylglyoxal degradation in Silvanigrella paludirubra

Class: Secondary metabolite metabolism. Proteins placed by automatic annotation (unreviewed entries).

Sub-pathway: (R)-lactate from methylglyoxal
Step 2 of 2: hydroxyacylglutathione hydrolase (EC 3.1.2.6). Genes: gloB (GCL60_07805, A0A6N6VVK0)
  an S-(2-hydroxyacyl)glutathione + H2O = a 2-hydroxy carboxylate + glutathione + H(+) [RHEA:21864]
